Pathway: Biosynthesis of various other secondary metabolites - Rhizobium hidalgonense
KEGG pathway rhid00997
Organism: Rhizobium hidalgonense (Prokaryotes > Bacteria > Alphaproteobacteria > Rhizobium)
Projected from a reference pathway through KEGG orthologs, so not all of it need apply to this organism.
Class: Metabolism > Biosynthesis of other secondary metabolites

Reactions
* L-Lysine => N6-Hydroxy-L-lysine. L-Lysine + Oxygen + NADPH + H+ <=> N6-Hydroxy-L-lysine + NADP+ + H2O (R00448, EC 1.14.13.59). Catalysed by lysine N6-hydroxylase: FFM81_025100.
* N6-Hydroxy-L-lysine => N6-Acetyl-N6-hydroxy-L-lysine. Acetyl-CoA + N6-Hydroxy-L-lysine <=> CoA + N6-Acetyl-N6-hydroxy-L-lysine (R03168, EC 2.3.1.102). Catalysed by acetyl CoA:N6-hydroxylysine acetyl transferase: FFM81_025115.
